Organism: Kouleothrix aurantiaca. Proteins placed by automatic annotation (unreviewed entries).

Sub-pathway: heme O from protoheme
Step 1 of 1: heme o synthase (EC 2.5.1.141). Genes: ctaB (SE17_27465, A0A0P9D5B4)
  heme b + (2E,6E)-farnesyl diphosphate + H2O = Fe(II)-heme o + diphosphate [RHEA:28070]

Pathway: heme O biosynthesis (porphyrin-containing compound metabolism) in Kouleothrix aurantiaca.
